Protein lipoylation via endogenous pathway in Pseudomonas kribbensis

Class: Protein modification. Proteins placed by automatic annotation (unreviewed entries).

Sub-pathway: protein N(6)-(lipoyl)lysine from octanoyl-[acyl-carrier-protein]
Step 1 of 2: lipoyl(octanoyl) transferase (EC 2.3.1.181). Genes: lipB (DLD99_25265, A0A345RWH8)
  octanoyl-[ACP] + L-lysyl-[protein] = N(6)-octanoyl-L-lysyl-[protein] + holo-[ACP] + H(+) [RHEA:17665]
Step 2 of 2: lipoyl synthase (EC 2.8.1.8). Genes: lipA (DLD99_25260, A0A345RWH7)
  [[Fe-S] cluster scaffold protein carrying a second [4Fe-4S](2+) cluster] + N(6)-octanoyl-L-lysyl-[protein] + 2 oxidized [2Fe-2S]-[ferredoxin] + 2 S-adenosyl-L-methionine + 4 H(+) = [[Fe-S] cluster scaffold protein] + N(6)-[(R)-dihydrolipoyl]-L-lysyl-[protein] + 4 Fe(3+) + 2 hydrogen sulfide + 2 5'-deoxyadenosine + 2 L-methionine + 2 reduced [2Fe-2S]-[ferredoxin] [RHEA:16585]
